Nucleotide excision repair - Phormidium sp. PBR-2020
KEGG pathway phor03420
Organism: Phormidium sp. PBR-2020 (Prokaryotes > Bacteria > Cyanobacteriota > Phormidium)
The steps and any description are KEGG's general ones. This genome's genes are matched to them by orthology.
Class: Genetic Information Processing > Replication and repair

Nucleotide excision repair (NER) is a mechanism to recognize and repair bulky DNA damage caused by compounds, environmental carcinogens, and exposure to UV-light. In humans hereditary defects in the NER pathway are linked to at least three diseases: xeroderma pigmentosum (XP), Cockayne syndrome (CS), and trichothiodystrophy (TTD). The repair of damaged DNA involves at least 30 polypeptides within two different sub-pathways of NER known as transcription-coupled repair (TCR-NER) and global genome repair (GGR-NER). TCR refers to the expedited repair of lesions located in the actively transcribed strand of genes by RNA polymerase II (RNAP II). In GGR-NER the first step of damage recognition involves XPC-hHR23B complex together with XPE complex (in prokaryotes, uvrAB complex). The following steps of GGR-NER and TCR-NER are similar.

Genes
  mfd (JWS08_05690): transcription-repair coupling factor [K03723; EC 5.6.2.4]
  uvrA (JWS08_20405): excinuclease ABC subunit UvrA [K03701]
  uvrB (JWS08_13035): excinuclease ABC subunit UvrB [K03702]
  uvrC (JWS08_03155): excinuclease ABC subunit UvrC [K03703]
  JWS08_02705: ATP-dependent helicase [K03657; EC 5.6.2.4]
  pcrA (JWS08_11090): DNA helicase PcrA [K03657; EC 5.6.2.4]
  polA (JWS08_12760): DNA polymerase I [K02335; EC 2.7.7.7]
  ligA (JWS08_12920): NAD-dependent DNA ligase LigA [K01972; EC 6.5.1.2]
  JWS08_04830: DEAD/DEAH box helicase [K10843; EC 5.6.2.4]
